MapMan bin: Protein modification > lipidation
Species: Setaria viridis
Database: MapMan bin assignment (PLAZA 5.0)
Identifier: 18.3
Parent bin: Protein modification
Child terms with annotated genes: Protein modification > lipidation > N-terminal myristoylation (1); Protein modification > lipidation > Cys-linked prenylation (4); Protein modification > lipidation > Cys-linked S-acylation (3); Protein modification > lipidation > glycophosphatidylinositol (GPI) anchor addition (24)

Protein modification > lipidation > N-terminal myristoylation (1):
- LOC117855662 (glycylpeptide N-tetradecanoyltransferase 1)

Protein modification > lipidation > Cys-linked prenylation (4):
- LOC117856181 (geranylgeranyl transferase type-1 subunit beta)
- LOC117845435 (protein farnesyltransferase/geranylgeranyltransferase type-1 subunit alpha)
- LOC117858896 (protein farnesyltransferase subunit beta)
- LOC117848456 (farnesylcysteine lyase)

Protein modification > lipidation > Cys-linked S-acylation (3):
- LOC117833301 (probable protein S-acyltransferase 23)
- LOC117852861 (protein S-acyltransferase 24)
- LOC117859526 (protein S-acyltransferase 24)

Protein modification > lipidation > glycophosphatidylinositol (GPI) anchor addition (24):
LOC117833470 LOC117836497 LOC117836812 LOC117839470 LOC117843832 LOC117844599 LOC117847300 LOC117847676 LOC117849130 LOC117849442 LOC117849873 LOC117854016 LOC117854107 LOC117854499 LOC117855518 LOC117857808 LOC117859187 LOC117859307 LOC117861560 LOC117862623 LOC117865823 Sevir.2G213700 Sevir.5G275701 Sevir.5G453400
